MapMan bin: RNA biosynthesis > RNA polymerase II-dependent transcription > RNA polymerase-II assembly and nuclear import > nuclear import factor (GPN3)
Species: Erigeron canadensis
Database: MapMan bin assignment (PLAZA 5.0)
Identifier: 15.3.1.5
Parent bin: RNA biosynthesis > RNA polymerase II-dependent transcription > RNA polymerase-II assembly and nuclear import

Genes assigned to this bin (1):
- ECA247G0029
